Amino acid metabolism > biosynthesis > aspartate family > aspartate-derived amino acids > aspartate-semialdehyde dehydrogenase
Dioscorea dumetorum, MapMan bin assignment (PLAZA 5.0)

Identifier: 4.1.2.2.2
Parent bin: Amino acid metabolism > biosynthesis > aspartate family > aspartate-derived amino acids

Genes assigned to this bin (1):
- DDU801G0127
